Secondary metabolism > terpenoids > carotenoid biosynthesis > xanthophylls > carotenoid hydroxylase activities > carotenoid beta-ring hydroxylase (BCH)
Oryza brachyantha, MapMan bin assignment (PLAZA 5.0)

Identifier: 9.1.6.2.1.1
Parent bin: Secondary metabolism > terpenoids > carotenoid biosynthesis > xanthophylls > carotenoid hydroxylase activities

Genes assigned to this bin (3):
- OB03G11930
- OB04G29560
- OB10G23850
